A KEGG organism pathway
Organism: Oligella urethralis (Prokaryotes > Bacteria > Betaproteobacteria > Oligella)
Genes are placed on KEGG's reference pathway by orthology. The organism may not use every step.

[Reactions]
  Geranylgeranyl diphosphate => Prephytoene diphosphate. 2 Geranylgeranyl diphosphate <=> Diphosphate + Prephytoene diphosphate (R02065, EC 2.5.1.32). Catalysed by 15-cis-phytoene synthase: CEQ07_07420.
  Prephytoene diphosphate => 15-cis-Phytoene. Prephytoene diphosphate <=> Diphosphate + 15-cis-Phytoene (R04218, EC 2.5.1.32). Catalysed by 15-cis-phytoene synthase: CEQ07_07420.
  Prephytoene diphosphate => 15-cis-Phytoene. Prephytoene diphosphate <=> all-trans-Phytoene + Diphosphate (R07270, EC 2.5.1.32). Catalysed by 15-cis-phytoene synthase: CEQ07_07420.

This pathway is Carotenoid biosynthesis - Oligella urethralis.
KEGG pathway our00906
Class: Metabolism > Metabolism of terpenoids and polyketides
